Taurine biosynthesis in Cebus imitator

Class: Organosulfur biosynthesis. Proteins placed by automatic annotation (unreviewed entries).

Sub-pathway: hypotaurine from L-cysteine
Step 1 of 2: cysteine dioxygenase (EC 1.13.11.20). Genes: CDO1 (A0A2K5R1S3)
  L-cysteine + O2 = 3-sulfino-L-alanine + H(+) [RHEA:20441]
